L-tryptophan biosynthesis in Desulfotalea psychrophila LSv54

Class: Amino-acid biosynthesis. Proteins placed by automatic annotation (unreviewed entries).

Sub-pathway: L-tryptophan from chorismate
Step 1 of 5: anthranilate synthase (EC 4.1.3.27). Genes: trpE (DP1619, Q6AMS7)
  chorismate + L-glutamine = anthranilate + pyruvate + L-glutamate + H(+) [RHEA:21732]
Step 3 of 5: phosphoribosylanthranilate isomerase (EC 5.3.1.24). Genes: trpF (DP1623, Q6AMS3)
  N-(5-phospho-beta-D-ribosyl)anthranilate = 1-(2-carboxyphenylamino)-1-deoxy-D-ribulose 5-phosphate [RHEA:21540]
Step 5 of 5: tryptophan synthase (EC 4.2.1.20). Genes: trpB (DP2949, Q6AJ02), trpB (DP1631, Q6AMR5)
  (1S,2R)-1-C-(indol-3-yl)glycerol 3-phosphate + L-serine = D-glyceraldehyde 3-phosphate + L-tryptophan + H2O [RHEA:10532]
